A KEGG organism pathway
Organism: Pelagerythrobacter marinus (Prokaryotes > Bacteria > Alphaproteobacteria > Pelagerythrobacter)
Projected from a reference pathway through KEGG orthologs, so not all of it need apply to this organism.
Only part of this genome's gene assignments is listed here.

Reactions:
  D-Glucose 1-phosphate => UDP-glucose. UTP + D-Glucose 1-phosphate <=> Diphosphate + UDP-glucose (R00289, EC 2.7.7.9). Catalysed by UTP--glucose-1-phosphate uridylyltransferase: NCF86_13400.
  D-Glucose => D-Glucose 6-phosphate. ATP + D-Glucose <=> ADP + D-Glucose 6-phosphate (R00299, EC 2.7.1.2). Catalysed by glucokinase: glk (NCF86_01415).
  D-Glucose 6-phosphate <=> D-Fructose 6-phosphate (R00771, EC 5.3.1.9). Catalysed by glucose-6-phosphate isomerase: pgi (NCF86_05980).
  UDP-glucose + D-Glucose 6-phosphate => alpha,alpha'-Trehalose 6-phosphate. UDP-glucose + alpha-D-Glucose 6-phosphate <=> UDP + alpha,alpha'-Trehalose 6-phosphate (R02737, EC 2.4.1.15). Catalysed by trehalose 6-phosphate synthase: otsA (NCF86_04810).
  Cellobiose => D-Glucose. Cellobiose + H2O <=> 2 D-Glucose (R00306, EC 3.2.1.21). Catalysed by beta-glucosidase: bglX (NCF86_01180), NCF86_14400; beta-glucosidase: NCF86_01195.
  6-Phospho-beta-D-glucosyl-(1,4)-D-glucose => D-Glucose 6-phosphate + D-Glucose. 6-Phospho-beta-D-glucosyl-(1,4)-D-glucose + H2O <=> D-Glucose + D-Glucose 6-phosphate (R00839, EC 3.2.1.86). Catalysed by 6-phospho-beta-glucosidase: NCF86_16765.
  Cellodextrin => Cellobiose + D-Glucose. Cellodextrin + (n-2) H2O <=> (n-2) D-Glucose + Cellobiose (R02887, EC 3.2.1.21). Catalysed by beta-glucosidase: bglX, NCF86_14400; beta-glucosidase: NCF86_01195.
  Maltose => D-Glucose. Maltose + H2O <=> 2 D-Glucose (R00028, EC 3.2.1.20). Catalysed by alpha-glucosidase: NCF86_01155, NCF86_01525.
  Sucrose => D-Glucose + D-Fructose. Sucrose + H2O <=> D-Fructose + D-Glucose (R00801, EC 3.2.1.20). Catalysed by alpha-glucosidase: NCF86_01155, NCF86_01525.
  beta-D-Glucoside => D-Glucose. beta-D-Glucoside + H2O <=> D-Glucose + ROH (R03527, EC 3.2.1.21). Catalysed by beta-glucosidase: bglX, NCF86_14400; beta-glucosidase: NCF86_01195.

The pathway described above: Starch and sucrose metabolism - Pelagerythrobacter marinus
KEGG pathway pmas00500
Class: Metabolism > Carbohydrate metabolism
